A KEGG organism pathway
Organism: Fibrella sp. ES10-3-2-2 (Prokaryotes > Bacteria > Bacteroidota > Fibrella)
Genes are placed on KEGG's reference pathway by orthology. The organism may not use every step.

Reaction sequence 1 (genes listed for only part of it):
(1) Chorismate <=> Isochorismate (R01717, EC 5.4.4.2). Catalysed by isochorismate synthase: A6C57_12295.
(2) Isochorismate => 2-Succinyl-5-enolpyruvyl-6-hydroxy-3-cyclohexene-1-carboxylate. Isochorismate + 2-Oxoglutarate <=> 2-Succinyl-5-enolpyruvyl-6-hydroxy-3-cyclohexene-1-carboxylate + CO2 (R08165, EC 2.2.1.9). Catalysed by 2-succinyl-5-enolpyruvyl-6-hydroxy-3-cyclohexene-1-carboxylate synthase: A6C57_16980.
(3) 2-Succinyl-5-enolpyruvyl-6-hydroxy-3-cyclohexene-1-carboxylate => (1R,6R)-6-Hydroxy-2-succinylcyclohexa-2,4-diene-1-carboxylate. Reaction R08166. No gene is listed for this step.
(4) (1R,6R)-6-Hydroxy-2-succinylcyclohexa-2,4-diene-1-carboxylate => 2-Succinylbenzoate. 2-Succinylbenzoate + H2O <=> (1R,6R)-6-Hydroxy-2-succinylcyclohexa-2,4-diene-1-carboxylate (R04031, EC 4.2.1.113). Catalysed by o-succinylbenzoate synthase: A6C57_24440.
(5) 2-Succinylbenzoate => 2-Succinylbenzoyl-CoA. ATP + 2-Succinylbenzoate + CoA <=> AMP + Diphosphate + 2-Succinylbenzoyl-CoA (R04030, EC 6.2.1.26). Catalysed by o-succinylbenzoate---CoA ligase: A6C57_19840.
(6) 2-Succinylbenzoyl-CoA <=> 1,4-Dihydroxy-2-naphthoyl-CoA. 2-Succinylbenzoyl-CoA <=> 1,4-Dihydroxy-2-naphthoyl-CoA + H2O (R07263, EC 4.1.3.36). Catalysed by naphthoate synthase: A6C57_19855.
(7) 1,4-Dihydroxy-2-naphthoyl-CoA => 1,4-Dihydroxy-2-naphthoate. 1,4-Dihydroxy-2-naphthoyl-CoA + H2O <=> 1,4-Dihydroxy-2-naphthoate + CoA (R07262, EC 3.1.2.28). Catalysed by 1,4-dihydroxy-2-naphthoyl-CoA hydrolase: A6C57_11975.
(8) 1,4-Dihydroxy-2-naphthoate + all-trans-Polyprenyl diphosphate => Demethylmenaquinol. all-trans-Polyprenyl diphosphate + 1,4-Dihydroxy-2-naphthoate <=> Demethylmenaquinol + Diphosphate + CO2 (R10757, EC 2.5.1.74). Catalysed by 1,4-dihydroxy-2-naphthoate polyprenyltransferase: A6C57_19430.
(9) Demethylmenaquinol => Menaquinol. Demethylmenaquinol + S-Adenosyl-L-methionine <=> Menaquinol + S-Adenosyl-L-homocysteine (R09736, EC 2.1.1.163). Catalysed by demethylmenaquinone methyltransferase / 2-methoxy-6-polyprenyl-1,4-benzoquinol methylase: A6C57_00475.

Further reactions:
  2-Methoxy-6-all-trans-polyprenyl-1,4-benzoquinol => 5-Methoxy-2-methyl-3-(all-trans-polyprenyl)benzene-1,4-diol. S-Adenosyl-L-methionine + 2-Methoxy-6-all-trans-polyprenyl-1,4-benzoquinol <=> S-Adenosyl-L-homocysteine + 5-Methoxy-2-methyl-3-(all-trans-polyprenyl)benzene-1,4-diol (R09737, EC 2.1.1.201). Catalysed by demethylmenaquinone methyltransferase / 2-methoxy-6-polyprenyl-1,4-benzoquinol methylase: A6C57_00475.
  Phylloquinone => Phylloquinol. Phylloquinone + NADH + H+ <=> Phylloquinol + NAD+ (R03816, EC 1.6.5.2). Catalysed by NAD(P)H dehydrogenase (quinone): A6C57_20595; NAD(P)H dehydrogenase (quinone): A6C57_07585.
  Menaquinone => Menaquinol. Menaquinone + H+ + NADH <=> Menaquinol + NAD+ (R02964, EC 1.6.5.2). Catalysed by NAD(P)H dehydrogenase (quinone): A6C57_20595; NAD(P)H dehydrogenase (quinone): A6C57_07585.
  3-(4-Hydroxyphenyl)pyruvate => Homogentisate. 3-(4-Hydroxyphenyl)pyruvate + Oxygen <=> Homogentisate + CO2 (R02521, EC 1.13.11.27). Catalysed by 4-hydroxyphenylpyruvate dioxygenase: A6C57_06400.
  2-Polyprenyl-6-methoxy-1,4-benzoquinone + S-Adenosyl-L-methionine <=> 2-Polyprenyl-3-methyl-6-methoxy-1,4-benzoquinone + S-Adenosyl-L-homocysteine (R08774). Catalysed by demethylmenaquinone methyltransferase / 2-methoxy-6-polyprenyl-1,4-benzoquinol methylase: A6C57_00475.

Compounds on the reference map, across all species:
L-Tyrosine; 4-Hydroxybenzoate; p-Coumaroyl-CoA; Chorismate; Geranyl diphosphate; Geranylgeranyl diphosphate; Ubiquinol; trans-Cinnamate; Homogentisate; 4-Coumarate; Menaquinone; Isochorismate; 3-(4-Hydroxyphenyl)pyruvate; Phylloquinone; alpha-Tocopherol; gamma-Tocopherol; 2-Succinylbenzoate; 4-Hydroxybenzoyl-CoA; 2-Succinylbenzoyl-CoA; Phylloquinol; 1,4-Dihydroxy-2-naphthoate; (R)-3-(4-Hydroxyphenyl)lactate; 4-(beta-D-Glucosyloxy)benzoate; all-trans-Nonaprenyl diphosphate; Phytyl diphosphate; 2-Polyprenylphenol; (1R,6R)-6-Hydroxy-2-succinylcyclohexa-2,4-diene-1-carboxylate; Menaquinol; all-trans-Polyprenyl diphosphate; 4-Hydroxy-3-polyprenylbenzoate; Vitamin K1 epoxide; Spirodilactone; Geranylhydroquinone; 2-Phytyl-1,4-naphthoquinone; delta-Tocopherol; beta-Tocopherol; alpha-Tocotrienol; beta-Tocotrienol; gamma-Tocotrienol; delta-Tocotrienol; 1,4-Dihydroxy-2-naphthoyl-CoA; 2-Methyl-6-phytylquinol; 2,3-Dimethyl-5-phytylquinol; 2-Succinyl-5-enolpyruvyl-6-hydroxy-3-cyclohexene-1-carboxylate; Plastoquinol-9; Futalosine; Dehypoxanthine futalosine; Cyclic dehypoxanthine futalosine; 1,4-Dihydroxy-6-naphthoate; Shikonin; 2-Polyprenyl-6-hydroxyphenol; 2-Polyprenyl-6-methoxyphenol; 3,4-Dihydroxy-5-polyprenylbenzoate; 3-Methoxy-4-hydroxy-5-polyprenylbenzoate; 2-Methyl-6-solanyl-1,4-benzoquinol; Geranyl-hydroxybenzoate; 3''-Hydroxy-geranylhydroquinone; Deoxyshikonin; Dihydroechinofuran; Dihydroshikonofuran; Demethylmenaquinol; 2-Methoxy-6-all-trans-polyprenyl-1,4-benzoquinol; 5-Methoxy-2-methyl-3-(all-trans-polyprenyl)benzene-1,4-diol; 2,3-Epoxymenaquinone; 6-Geranylgeranyl-2-methylbenzene-1,4-diol; 6-Geranylgeranyl-2,3-dimethylbenzene-1,4-diol; 3-[(1-Carboxyvinyl)oxy]benzoate; 6-Amino-6-deoxyfutalosine; Demethylphylloquinol; 3-Demethylubiquinol; 2-Carboxy-1,4-naphthoquinone

This pathway is Ubiquinone and other terpenoid-quinone biosynthesis - Fibrella sp. ES10-3-2-2.
KEGG pathway fib00130
Class: Metabolism > Metabolism of cofactors and vitamins

Ubiquinone (UQ), also called coenzyme Q, and plastoquinone (PQ) are electron carriers in oxidative phosphorylation and photosynthesis, respectively. The quinoid nucleus of ubiquinone is derived from the shikimate pathway; 4-hydroxybenzoate is directly formed from chorismate in bacteria, while it can be formed from either chorismate or tyrosine in yeast. The following biosynthesis of terpenoid moiety involves reactions of prenylation, decarboxylation, and three hydroxylations alternating with three methylations. The order of these reactions are somewhat different between bacteria and yeast. Phylloquinone (vitamin K1), menaquinone (vitamin K2), and tocopherol (vitamin E) are fat-soluble vitamins. Phylloquinone is a compound present in all photosynthetic plants serving as a cofactor for photosystem I-mediated electron transport. Menaquinone is an obligatory component of the electron-transfer pathway in bacteria.

Related pathways:
  Oxidative phosphorylation; Phenylalanine, tyrosine and tryptophan biosynthesis; Terpenoid backbone biosynthesis
